Lipid metabolism > fatty acid metabolism > mitochondrial fatty acid synthase (mtFAS) system
Solanum tuberosum, MapMan bin assignment (Mercator4 v7, UniTato)

Identifier: 5.1.5
Parent bin: Lipid metabolism > fatty acid metabolism
Child terms with annotated genes: Lipid metabolism > fatty acid metabolism > mitochondrial fatty acid synthase (mtFAS) system > acyl carrier protein *(mtACP) (5); Lipid metabolism > fatty acid metabolism > mitochondrial fatty acid synthase (mtFAS) system > phosphopantetheinyl transferase *(mtPPT) (1); Lipid metabolism > fatty acid metabolism > mitochondrial fatty acid synthase (mtFAS) system > malonyl-CoA synthetase *(mtMCS) (1); Lipid metabolism > fatty acid metabolism > mitochondrial fatty acid synthase (mtFAS) system > malonyl-CoA:ACP transacylase *(MCAT) (1); Lipid metabolism > fatty acid metabolism > mitochondrial fatty acid synthase (mtFAS) system > ketoacyl-ACP synthase *(mtKAS) (1); Lipid metabolism > fatty acid metabolism > mitochondrial fatty acid synthase (mtFAS) system > hydroxyacyl-ACP dehydratase *(mtHD) (1); 5 > 1 > 5 > 7 (9)

Lipid metabolism > fatty acid metabolism > mitochondrial fatty acid synthase (mtFAS) system > acyl carrier protein *(mtACP) (5):
Soltu.DM.01G029910, Soltu.DM.02G028340, Soltu.DM.03G032650, Soltu.DM.05G026930, Soltu.DM.11G000750

Lipid metabolism > fatty acid metabolism > mitochondrial fatty acid synthase (mtFAS) system > phosphopantetheinyl transferase *(mtPPT) (1):
- Soltu.DM.09G003070

Lipid metabolism > fatty acid metabolism > mitochondrial fatty acid synthase (mtFAS) system > malonyl-CoA synthetase *(mtMCS) (1):
Soltu.DM.12G010410

Lipid metabolism > fatty acid metabolism > mitochondrial fatty acid synthase (mtFAS) system > malonyl-CoA:ACP transacylase *(MCAT) (1):
- Soltu.DM.01G002710

Lipid metabolism > fatty acid metabolism > mitochondrial fatty acid synthase (mtFAS) system > ketoacyl-ACP synthase *(mtKAS) (1):
- Soltu.DM.07G016840

Lipid metabolism > fatty acid metabolism > mitochondrial fatty acid synthase (mtFAS) system > hydroxyacyl-ACP dehydratase *(mtHD) (1):
Soltu.DM.06G030390

5 > 1 > 5 > 7 (9):
- Soltu.DM.12G003590
- Soltu.DM.12G003620
- Soltu.DM.11G026000
- Soltu.DM.12G003600
- Soltu.DM.12G003550
- Soltu.DM.12G003580
- Soltu.DM.11G025990
- Soltu.DM.12G003560
- Soltu.DM.12G003640
